Pyrimidine catabolism in Aquisalimonas asiatica CGMCC 1 6291
Subsystem of EMBL GEMs Aquisalimonas asiatica CGMCC 1 6291, a genome-scale metabolic model of Aquisalimonas asiatica CGMCC 1 6291. It holds 3 reactions and 1 gene.
The model file names no subsystems; reactions are grouped by the subsystem or pathway that their identifiers have in BiGG, VMH, KEGG or MetaCyc, so a group may be only a fragment of its pathway.

1. Dihydropyrimidinase (5,6-dihydrouracil), EC 3.5.2.2
   5,6-dihydrouracil + H2O -> H+ + N-Carbamoyl-beta-alanine  (cytosol)

2. B-ureidopropionase, EC 3.5.1.6
   2 H+ + H2O + N-Carbamoyl-beta-alanine -> Beta-Alanine + CO2 + Ammonium  (cytosol)
   Genes: WP_091640502.1

3. Dihydrouracil dehydrogenase (NADP), EC 1.3.1.2
   5,6-dihydrouracil + NADP+ <-> H+ + NADPH + Uracil  (cytosol)